Organism: Paraglaciecola arctica BSs20135. Proteins placed by automatic annotation (unreviewed entries).

Member: anhydro-N-acetylmuramic acid kinase (EC 2.7.1.170). Genes: anmK (GARC_3610, K6XIT0)
  1,6-anhydro-N-acetyl-beta-muramate + ATP + H2O = N-acetyl-D-muramate 6-phosphate + ADP + H(+) [RHEA:24952]
Member: N-acetylmuramic acid 6-phosphate etherase (EC 4.2.1.126). Genes: murQ2 (GARC_1952, K6XE62), murQ (GARC_2503, K6XFQ2)
  N-acetyl-D-muramate 6-phosphate + H2O = N-acetyl-D-glucosamine 6-phosphate + (R)-lactate [RHEA:26410]

Pathway: 1,6-anhydro-N-acetylmuramate degradation (amino-sugar metabolism) in Paraglaciecola arctica BSs20135.
